# Nucleotide excision repair - Lysinibacillus sp. B2A1
KEGG pathway lyb03420
Organism: Lysinibacillus sp. B2A1 (Prokaryotes > Bacteria > Bacilli > Lysinibacillus)
The steps and any description are KEGG's general ones. This genome's genes are matched to them by orthology.
Class: Genetic Information Processing > Replication and repair

Nucleotide excision repair (NER) is a mechanism to recognize and repair bulky DNA damage caused by compounds, environmental carcinogens, and exposure to UV-light. In humans hereditary defects in the NER pathway are linked to at least three diseases: xeroderma pigmentosum (XP), Cockayne syndrome (CS), and trichothiodystrophy (TTD). The repair of damaged DNA involves at least 30 polypeptides within two different sub-pathways of NER known as transcription-coupled repair (TCR-NER) and global genome repair (GGR-NER). TCR refers to the expedited repair of lesions located in the actively transcribed strand of genes by RNA polymerase II (RNAP II). In GGR-NER the first step of damage recognition involves XPC-hHR23B complex together with XPE complex (in prokaryotes, uvrAB complex). The following steps of GGR-NER and TCR-NER are similar.

Genes:
* mfd (C3943_00545): transcription-repair coupling factor [K03723; EC 5.6.2.4]
* C3943_04285: excinuclease ABC subunit UvrA [K03701]
* C3943_04280: excinuclease ABC subunit B [K03702]
* C3943_10635: excinuclease ABC subunit C [K03703]
* C3943_02695: DNA helicase [K03657; EC 5.6.2.4]
* C3943_23665: hypothetical protein [K03657; EC 5.6.2.4]
* C3943_26490: helicase [K03657; EC 5.6.2.4]
* C3943_10275: DNA polymerase I [K02335; EC 2.7.7.7]
* ligA (C3943_23660): DNA ligase [K01972; EC 6.5.1.2]
